Subunit: SAMD1
Organism: Homo sapiens

Predicted complexes listed under this subunit:
- SAMD13, SAMD1, L3MBTL3 [hu.MAP2]